# Histidine metabolism - Ignicoccus islandicus
KEGG pathway iis00340
Organism: Ignicoccus islandicus (Prokaryotes > Archaea > Thermoproteota > Ignicoccus)
Derived from the reference map by orthology, which does not show that the pathway is active here.
Class: Metabolism > Amino acid metabolism

## Histidine biosynthesis, PRPP => histidine (module M00026, partly present)
1. 5-Phospho-alpha-D-ribose 1-diphosphate <=> 1-(5-Phospho-D-ribosyl)-ATP. 1-(5-Phospho-D-ribosyl)-ATP + Diphosphate <=> ATP + 5-Phospho-alpha-D-ribose 1-diphosphate (R01071, EC 2.4.2.17). Catalysed by ATP phosphoribosyltransferase: EYM_07395.
2. 1-(5-Phospho-D-ribosyl)-ATP => Phosphoribosyl-AMP. 1-(5-Phospho-D-ribosyl)-ATP + H2O <=> Phosphoribosyl-AMP + Diphosphate (R04035, EC 3.6.1.31). Catalysed by phosphoribosyl-ATP pyrophosphohydrolase: EYM_06975.
3. Phosphoribosyl-AMP => 5-(5-Phospho-D-ribosylaminoformimino)-1-(5-phosphoribosyl)-imidazole-4-carboxamide. Phosphoribosyl-AMP + H2O <=> 5-(5-Phospho-D-ribosylaminoformimino)-1-(5-phosphoribosyl)-imidazole-4-carboxamide (R04037, EC 3.5.4.19). Catalysed by phosphoribosyl-AMP cyclohydrolase: EYM_04310.
4. 5-(5-Phospho-D-ribosylaminoformimino)-1-(5-phosphoribosyl)-imidazole-4-carboxamide <=> N-(5'-Phospho-D-1'-ribulosylformimino)-5-amino-1-(5''-phospho-D-ribosyl)-4-imidazolecarboxamide (R04640, EC 5.3.1.16). Catalysed by phosphoribosylformimino-5-aminoimidazole carboxamide ribotide isomerase: EYM_03325.
5. N-(5'-Phospho-D-1'-ribulosylformimino)-5-amino-1-(5''-phospho-D-ribosyl)-4-imidazolecarboxamide => D-erythro-1-(Imidazol-4-yl)glycerol 3-phosphate. N-(5'-Phospho-D-1'-ribulosylformimino)-5-amino-1-(5''-phospho-D-ribosyl)-4-imidazolecarboxamide + L-Glutamine <=> D-erythro-1-(Imidazol-4-yl)glycerol 3-phosphate + 1-(5'-Phosphoribosyl)-5-amino-4-imidazolecarboxamide + L-Glutamate (R04558, EC 4.3.2.10). Catalysed by imidazole glycerol-phosphate synthase subunit HisF: EYM_01655; imidazole glycerol-phosphate synthase subunit HisH: EYM_06980.
6. D-erythro-1-(Imidazol-4-yl)glycerol 3-phosphate => 3-(Imidazol-4-yl)-2-oxopropyl phosphate. D-erythro-1-(Imidazol-4-yl)glycerol 3-phosphate <=> 3-(Imidazol-4-yl)-2-oxopropyl phosphate + H2O (R03457, EC 4.2.1.19). Catalysed by imidazoleglycerol-phosphate dehydratase: hisB (EYM_05465).
7. 3-(Imidazol-4-yl)-2-oxopropyl phosphate <=> L-Histidinol phosphate. L-Histidinol phosphate + 2-Oxoglutarate <=> 3-(Imidazol-4-yl)-2-oxopropyl phosphate + L-Glutamate (R03243, EC 2.6.1.9). Catalysed by histidinol-phosphate aminotransferase: EYM_04320.
8. L-Histidinol phosphate => L-Histidinol. Reaction R03013. No gene is listed for this step.
9. L-Histidinol => L-Histidinal. L-Histidinol + NAD+ <=> L-Histidinal + NADH + H+ (R03012, EC 1.1.1.23). Catalysed by histidinol dehydrogenase: EYM_03185.
10. L-Histidinal => L-Histidine. L-Histidinal + H2O + NAD+ <=> L-Histidine + NADH + H+ (R01163, EC 1.1.1.23). Catalysed by histidinol dehydrogenase: EYM_03185.
